RNA degradation - Sellimonas catena
KEGG pathway scaz03018
Organism: Sellimonas catena (Prokaryotes > Bacteria > Clostridia > Sellimonas)
Genes are placed on KEGG's reference pathway by orthology. The organism may not use every step.
Only part of this genome's gene assignments is listed here.
Class: Genetic Information Processing > Folding, sorting and degradation

Genes:
- pfkA (ACI3DN_08160): 6-phosphofructokinase 1 [K00850; EC 2.7.1.11]
- ppk1 (ACI3DN_08385): polyphosphate kinase [K00937; EC 2.7.4.1]
- ppk1 (ACI3DN_17515): polyphosphate kinase [K00937; EC 2.7.4.1]
- eno (ACI3DN_00385): enolase 1/2/3 [K01689; EC 4.2.1.11]
- rho (ACI3DN_12310): transcription termination factor Rho [K03628]
- recQ (ACI3DN_14710): ATP-dependent DNA helicase RecQ [K03654; EC 5.6.2.4]
- dnaK (ACI3DN_18205): molecular chaperone DnaK [K04043]
- groL (ACI3DN_15005): chaperonin GroEL [K04077; EC 5.6.1.7]
- rnr (ACI3DN_00365): ribonuclease R [K12573; EC 3.1.13.1]
- rny (ACI3DN_17485): ribonucrease Y [K18682; EC 3.1.-.-]
